Phytohormone action > jasmonic acid > biosynthesis > phospholipase A (DAD1)
Populus trichocarpa, MapMan bin assignment (PLAZA 5.0)

Identifier: 11.7.1.1
Parent bin: Phytohormone action > jasmonic acid > biosynthesis

Genes assigned to this bin (3):
- LOC18105065 (phospholipase A(1) DAD1, chloroplastic)
- LOC18105067 (phospholipase A(1) DAD1, chloroplastic)
- LOC7453917 (phospholipase A(1) DAD1, chloroplastic)
